3-phenylpropanoate degradation in Phytohabitans suffuscus

Class: Aromatic compound metabolism. Proteins placed by automatic annotation (unreviewed entries).

Member: 3-carboxyethylcatechol 2,3-dioxygenase (EC 1.13.11.16). Genes: mhpB_1 (Psuf_010520, A0A6F8YCI9)
  3-(2,3-dihydroxyphenyl)propanoate + O2 = (2Z,4E)-2-hydroxy-6-oxonona-2,4-dienedioate + H(+) [RHEA:23840]
  (2E)-3-(2,3-dihydroxyphenyl)prop-2-enoate + O2 = (2Z,4E,7E)-2-hydroxy-6-oxonona-2,4,7-trienedioate + H(+) [RHEA:25054]
